DUMP biosynthesis in Enterovibrio nigricans DSM 22720

Class: Pyrimidine metabolism. Proteins placed by automatic annotation (unreviewed entries).

Sub-pathway: dUMP from dCTP (dUTP route)
Step 2 of 2: dUTP diphosphatase (EC 3.6.1.23). Genes: dut (SAMN02745132_01730, A0A1T4UHE3)
  dUTP + H2O = dUMP + diphosphate + H(+) [RHEA:10248]
